Pathway: Propanoate metabolism - Ruficoccus sp. ZRK36
KEGG pathway rufi00640
Organism: Ruficoccus sp. ZRK36 (Prokaryotes > Bacteria > Verrucomicrobiota > Ruficoccus)
Derived from the reference map by orthology, which does not show that the pathway is active here.
Class: Metabolism > Carbohydrate metabolism

Propanoyl-CoA metabolism, propanoyl-CoA => succinyl-CoA (module M00741, partly present):
1. Propanoyl-CoA => (S)-Methylmalonyl-CoA. Reaction R01859. No gene is listed for this step.
2. (S)-Methylmalonyl-CoA <=> (R)-Methylmalonyl-CoA. (R)-Methylmalonyl-CoA <=> (S)-Methylmalonyl-CoA (R02765, EC 5.1.99.1). Catalysed by methylmalonyl-CoA/ethylmalonyl-CoA epimerase: mce (K0V07_15820).
3. (R)-Methylmalonyl-CoA <=> Succinyl-CoA (R00833, EC 5.4.99.2). Catalysed by methylmalonyl-CoA mutase: K0V07_15825, scpA (K0V07_15830).

Further reactions:
  Propanoyl-CoA <=> Propionyladenylate. Propionyladenylate + CoA <=> AMP + Propanoyl-CoA (R00926, EC 6.2.1.1). Catalysed by acetyl-CoA synthetase: acs (K0V07_15595).
  Propionyladenylate <=> Propanoate. ATP + Propanoate <=> Diphosphate + Propionyladenylate (R01354, EC 6.2.1.1). Catalysed by acetyl-CoA synthetase: acs.
  Propanoyl phosphate <=> Propanoyl-CoA. Propanoyl-CoA + Orthophosphate <=> Propanoyl phosphate + CoA (R00921, EC 2.3.1.8). Catalysed by phosphate acetyltransferase: K0V07_00810; putative phosphotransacetylase: K0V07_15125.
  Thiamin diphosphate + 2-Oxobutanoate => 2-(alpha-Hydroxypropyl)thiamine diphosphate. 2-Oxobutanoate + Thiamin diphosphate <=> 2-(alpha-Hydroxypropyl)thiamine diphosphate + CO2 (R10996, EC 1.2.4.4). Catalysed by 2-oxoisovalerate dehydrogenase E1 component: K0V07_03170.
  2-(alpha-Hydroxypropyl)thiamine diphosphate + Enzyme N6-(lipoyl)lysine <=> Enzyme N6-(S-propyldihydrolipoyl)lysine + Thiamin diphosphate (R10997, EC 1.2.4.4). Catalysed by 2-oxoisovalerate dehydrogenase E1 component: K0V07_03170.
  Enzyme N6-(dihydrolipoyl)lysine => Enzyme N6-(lipoyl)lysine. Enzyme N6-(dihydrolipoyl)lysine + NAD+ <=> Enzyme N6-(lipoyl)lysine + NADH + H+ (R07618, EC 1.8.1.4). Catalysed by dihydrolipoyl dehydrogenase: lpdA (K0V07_14990), lpdA (K0V07_09405).
  Propanoate <=> Propanoyl phosphate. ATP + Propanoate <=> ADP + Propanoyl phosphate (R01353, EC 2.7.2.1). Catalysed by acetate kinase: K0V07_15110.
  Acetyl-CoA => Malonyl-CoA. ATP + Acetyl-CoA + HCO3- <=> ADP + Orthophosphate + Malonyl-CoA (R00742, EC 6.4.1.2). Catalysed by acetyl-CoA carboxylase, biotin carboxylase subunit: accC (K0V07_04845); acetyl-CoA carboxylase carboxyl transferase subunit alpha: K0V07_05880; acetyl-CoA carboxylase carboxyl transferase subunit beta: accD (K0V07_06380); acetyl-CoA carboxylase biotin carboxyl carrier protein: accB (K0V07_04840).
  Malonyl-CoA => Acetyl-CoA. Malonyl-CoA <=> Acetyl-CoA + CO2 (R00233, EC 4.1.1.9). Catalysed by malonyl-CoA decarboxylase: K0V07_16130.
  (S)-Methylmalonyl-CoA => Propanoyl-CoA. (S)-Methylmalonyl-CoA <=> Propanoyl-CoA + CO2 (R00923, EC 4.1.1.-). Catalysed by methylmalonyl-CoA decarboxylase: scpB (K0V07_03930).
  Succinate <=> Succinyl-CoA. ATP + Succinate + CoA <=> ADP + Orthophosphate + Succinyl-CoA (R00405, EC 6.2.1.5). Catalysed by succinyl-CoA synthetase alpha subunit: sucD (K0V07_05480); succinyl-CoA synthetase beta subunit: sucC (K0V07_05485).

Compounds on the reference map, across all species:
Acetyl-CoA; Succinate; Thiamin diphosphate; Malonyl-CoA; Succinyl-CoA; beta-Alanine; Propanoyl-CoA; 2-Oxobutanoate; Glycerone phosphate; Propanoate; (S)-Lactate; 3-Oxopropanoate; (S)-Lactaldehyde; Propanal; Acrylic acid; Methylglyoxal; Propane-1,2-diol; (S)-Methylmalonyl-CoA; Propynoate; Lactoyl-CoA; Propenoyl-CoA; 3-Hydroxypropanoate; (R)-Methylmalonyl-CoA; Methylmalonate; 2-Methylcitrate; beta-Alanyl-CoA; Propanoyl phosphate; (Z)-But-2-ene-1,2,3-tricarboxylate; (2S,3R)-3-Hydroxybutane-1,2,3-tricarboxylate; Hydroxyacetone; 3-Hydroxypropionyl-CoA; Propane-1-ol; Propionyladenylate; 2-Hydroxybutanoic acid; 3-Oxopropionyl-CoA; (S)-Methylmalonate semialdehyde; Enzyme N6-(lipoyl)lysine; Enzyme N6-(dihydrolipoyl)lysine; 2-(alpha-Hydroxypropyl)thiamine diphosphate; Enzyme N6-(S-propyldihydrolipoyl)lysine; 2-Methyl-trans-aconitate

Related pathways:
  Glycolysis / Gluconeogenesis; Citrate cycle (TCA cycle); Glycine, serine and threonine metabolism; Cysteine and methionine metabolism; Valine, leucine and isoleucine degradation; beta-Alanine metabolism; Pyruvate metabolism; C5-Branched dibasic acid metabolism; Pantothenate and CoA biosynthesis
